Propanoyl-CoA degradation in Sphingobium scionense

Class: Metabolic intermediate metabolism. Proteins placed by automatic annotation (unreviewed entries).

Sub-pathway: succinyl-CoA from propanoyl-CoA
Step 1 of 3: propionyl-CoA carboxylase (EC 6.4.1.3). Genes: GGQ90_001214 (A0A7W6LPW4)
  propanoyl-CoA + hydrogencarbonate + ATP = (S)-methylmalonyl-CoA + ADP + phosphate + H(+) [RHEA:23720]
